Target: Csnk2b
Organism: Mus musculus (translated from human by orthology)
Evidence: text mining, prediction, high-throughput screens or automatic expansion of pathway diagrams; not curated as such by hand
Identifier: P67871
Protein name: Casein kinase II subunit beta

Text-mined or predicted regulation:
1. Transcription factors without a cited paper, each regulates transcription of Csnk2b: Bclaf1, E2f4, Elf1, Fosl1, Gabpa, Gtf2b, Nrf1, Sin3a, Spi1, Srf, Zbtb7a [ENCODE-proximal]; Hnf4a, Znf263 [PAZAR, DoRothEA confidence D]; Six5 [ENCODE-proximal, ReMap, DoRothEA confidence D]; Zbtb11, Znf639 [ReMap, DoRothEA confidence D]
2. Phosphorylation at Ser209 by Csnk2b [RLIMS-P; PMID 7578274]; Mapk14 [KEA; PMID 17570479]